Organism: Tenebrionibacter intestinalis. Proteins placed by automatic annotation (unreviewed entries).

Other members. Genes: efp (JJB97_11855, A0A8K0V205)

Pathway: polypeptide chain elongation (protein biosynthesis) in Tenebrionibacter intestinalis.
